Base excision repair - Erwinia rhapontici
KEGG pathway erp03410
Organism: Erwinia rhapontici (Prokaryotes > Bacteria > Enterobacteria > Erwinia)
Genes are placed on KEGG's reference pathway by orthology. The organism may not use every step.
Class: Genetic Information Processing > Replication and repair

[Genes]
xthA (LJN55_12920): exodeoxyribonuclease III [K01142; EC 3.1.11.2]
nfo (LJN55_15550): deoxyribonuclease IV [K01151; EC 3.1.21.2]
ligA (LJN55_16825): DNA ligase (NAD+) [K01972; EC 6.5.1.2]
polA (LJN55_23075): DNA polymerase I [K02335; EC 2.7.7.7]
mutY (LJN55_04170): A/G-specific adenine glycosylase [K03575; EC 3.2.2.31]
ung (LJN55_17535): uracil-DNA glycosylase [K03648; EC 3.2.2.27]
mug (LJN55_03115): double-stranded uracil-DNA glycosylase [K03649; EC 3.2.2.28]
nei (LJN55_06365): endonuclease VIII [K05522; EC 3.2.2.-, 4.2.99.18]
recJ (LJN55_18585): single-stranded-DNA-specific exonuclease [K07462; EC 3.1.-.-]
mutM (LJN55_22895): formamidopyrimidine-DNA glycosylase [K10563; EC 3.2.2.23, 4.2.99.18]
nth (LJN55_10720): endonuclease III [K10773; EC 3.2.2.-, 4.2.99.18]
